# Endocrine and other factor-regulated calcium reabsorption - Pteropus alecto (black flying fox)
KEGG pathway pale04961
Organism: Pteropus alecto (black flying fox) (Eukaryotes > Animals > Mammals > Chiroptera)
Derived from the reference map by orthology, which does not show that the pathway is active here.
Class: Organismal Systems > Excretory system

Interactions and regulation (reference wiring, genes placed by orthology):
  Key: -> activation, -| inhibition, => induced expression, =| repressed expression, --- binding, -+- dissociation, ..> indirect effect, -/- lost interaction, ... state change.
  PTH -> PTH1R
  PTH1R -> 102884106 [GNAS]/102889764 [GNAS]
  102884106 [GNAS]/102889764 [GNAS] -> ADCY6/ADCY9
  ADCY6/ADCY9 -> 3',5'-Cyclic AMP
  3',5'-Cyclic AMP -> PRKACB/PRKACA
  PRKACB/PRKACA -> TRPV5 (phosphorylation)
  Calcitriol --- VDR
  VDR => TRPV5; CALB1; SLC8A1/SLC8A2/SLC8A3
  Estradiol-17beta --- ESR1
  ESR1 => TRPV5; CALB1; ATP2B4 group (ATP2B4, ATP2B3, ATP2B1, ATP2B2); SLC8A1/SLC8A2/SLC8A3
  RAB11A --- TRPV5
  TRPV5 --- RAB11A
  KL -> ATP1A4 group (ATP1A4, ATP1A1, ATP1A3, ATP1B2, ATP1B4, ATP1B1, ATP1B3, FXYD2, 102885125 [ATP1A])
  ATP1A4 group -> SLC8A1/SLC8A2/SLC8A3 (indirect effect)
  KLK1/102898477 [KLK1_2] -> 102895893 [BDKRB2]
  102895893 [BDKRB2] -> 102877919 [GNAQ]
  102877919 [GNAQ] -> PLCB3 group (PLCB3, PLCB4, PLCB1, PLCB2)
  PLCB3 group -> Diacylglycerol
  Diacylglycerol -> PRKCA/PRKCB/PRKCG
  PRKCA/PRKCB/PRKCG -> TRPV5 (phosphorylation)
  KL -> TRPV5
  Calcium cation --- CALB1
  Calcium cation -+- CALB1

Genes:
  KLK1 (102893946): kallikrein-1 [K01325; EC 3.4.21.35]
  102898477: kallikrein-1-like [K01325; EC 3.4.21.35]
  DNM1 (102884852): dynamin-1 isoform X2 [K01528; EC 3.6.5.5]
  FXYD2 (102891289): sodium/potassium-transporting ATPase subunit gamma isoform X2 [K01538]
  ATP1A4 (102884868): sodium/potassium-transporting ATPase subunit alpha-4 [K01539; EC 7.2.2.13]
  102885125: sodium/potassium-transporting ATPase subunit alpha-2 [K01539; EC 7.2.2.13]
  ATP1A1 (102888359): sodium/potassium-transporting ATPase subunit alpha-1 [K01539; EC 7.2.2.13]
  ATP1A3 (102893697): sodium/potassium-transporting ATPase subunit alpha-3 [K01539; EC 7.2.2.13]
  ATP1B2 (102889357): sodium/potassium-transporting ATPase subunit beta-2 [K01540]
  ATP1B4 (102891547): protein ATP1B4 isoform X1 [K01540]
  ATP1B1 (102894054): sodium/potassium-transporting ATPase subunit beta-1 [K01540]
  ATP1B3 (102896850): sodium/potassium-transporting ATPase subunit beta-3 [K01540]
  PRKCA (102887078): protein kinase C alpha type [K02677; EC 2.7.11.13]
  102895893: bradykinin receptor B2 [K03916]
  PRKACB (102877853): cAMP-dependent protein kinase catalytic subunit beta isoform X1 [K04345; EC 2.7.11.11]
  PRKACA (102886679): cAMP-dependent protein kinase catalytic subunit alpha [K04345; EC 2.7.11.11]
  PTH1R (102892602): parathyroid hormone/parathyroid hormone-related peptide receptor [K04585]
  102884106: neuroendocrine secretory protein 55-like [K04632]
  102889764: guanine nucleotide-binding protein G(s) subunit alpha isoforms XLas [K04632]
  102877919: guanine nucleotide-binding protein G(q) subunit alpha [K04634]
  CLTA (102890411): clathrin light chain A [K04644]
  CLTB (102896482): clathrin light chain B [K04645]
  CLTC (102887722): clathrin heavy chain 1 [K04646]
  CLTCL1 (102892992): clathrin heavy chain 2 [K04646]
  TRPV5 (102896780): transient receptor potential cation channel subfamily V member 5 [K04974]
  PTH (102892724): LOW QUALITY PROTEIN: parathyroid hormone [K05261]
  SLC8A1 (102880752): sodium/calcium exchanger 1 isoform X4 [K05849]
  SLC8A2 (102890460): sodium/calcium exchanger 2 [K05849]
  SLC8A3 (102890976): sodium/calcium exchanger 3 [K05849]
  ATP2B4 (102878692): plasma membrane calcium-transporting ATPase 4 isoform X1 [K05850; EC 7.2.2.10]
  ATP2B3 (102883154): plasma membrane calcium-transporting ATPase 3 isoform X1 [K05850; EC 7.2.2.10]
  ATP2B1 (102885387): plasma membrane calcium-transporting ATPase 1 isoform X2 [K05850; EC 7.2.2.10]
  ATP2B2 (102889420): plasma membrane calcium-transporting ATPase 2 isoform X1 [K05850; EC 7.2.2.10]
  PLCB3 (102879238): 1-phosphatidylinositol 4,5-bisphosphate phosphodiesterase beta-3 [K05858; EC 3.1.4.11]
  PLCB4 (102885207): 1-phosphatidylinositol 4,5-bisphosphate phosphodiesterase beta-4 isoform X1 [K05858; EC 3.1.4.11]
  PLCB1 (102885781): 1-phosphatidylinositol 4,5-bisphosphate phosphodiesterase beta-1 [K05858; EC 3.1.4.11]
  PLCB2 (102885953): 1-phosphatidylinositol 4,5-bisphosphate phosphodiesterase beta-2 [K05858; EC 3.1.4.11]
  RAB11A (102898464): ras-related protein Rab-11A [K07904]
  ADCY6 (102890588): adenylate cyclase type 6 isoform X2 [K08046; EC 4.6.1.1]
  ADCY9 (102885676): adenylate cyclase type 9 [K08049; EC 4.6.1.1]
  VDR (102890826): vitamin D3 receptor [K08539]
  ESR1 (102877910): estrogen receptor isoform X1 [K08550]
  AP2A2 (102886319): AP-2 complex subunit alpha-2 isoform X3 [K11824]
  AP2A1 (102898888): AP-2 complex subunit alpha-1 [K11824]
  AP2B1 (102879381): AP-2 complex subunit beta-1 [K11825]
  AP2M1 (102895725): AP-2 complex subunit mu-1 [K11826]
  AP2S1 (102898751): AP-2 complex subunit sigma-1 [K11827]
  KL (102879667): klotho [K14756; EC 3.2.1.31]
  CALB1 (102897489): calbindin [K14757]
  PRKCB (102880663): protein kinase C beta type [K19662; EC 2.7.11.13]
  PRKCG (102888961): protein kinase C gamma type [K19663; EC 2.7.11.13]
  DNM2 (102890780): dynamin-2 isoform X1 [K23484; EC 3.6.5.5]
